Organism: Nocardioides glacieisoli. Proteins placed by automatic annotation (unreviewed entries).

Sub-pathway: D-alanine from L-alanine
Step 1 of 1: alanine racemase (EC 5.1.1.1). Genes: alr (EUA06_08030, A0A4Q2RQM9)
  L-alanine = D-alanine [RHEA:20249]

Pathway: D-alanine biosynthesis (amino-acid biosynthesis) in Nocardioides glacieisoli.
